Cell wall organisation > hemicellulose > xyloglucan
Oryza sativa ssp. indica, MapMan bin assignment (PLAZA 5.0)

Identifier: 21.2.1
Parent bin: Cell wall organisation > hemicellulose
Child terms with annotated genes: Cell wall organisation > hemicellulose > xyloglucan > biosynthesis (27); Cell wall organisation > hemicellulose > xyloglucan > modification and degradation (10)

Cell wall organisation > hemicellulose > xyloglucan > biosynthesis (27):
OsR498G0102057400.01, OsR498G0203402400.01, OsR498G0203986200.01, OsR498G0204805800.01, OsR498G0204823700.01, OsR498G0204824500.01, OsR498G0204824700.01, OsR498G0204825300.01, OsR498G0204825700.01, OsR498G0305220900.01, OsR498G0305766000.01, OsR498G0305787900.01, OsR498G0307119200.01, OsR498G0408664800.01, OsR498G0408665000.01, OsR498G0511162600.01, OsR498G0611842900.01, OsR498G0611843200.01, OsR498G0611844000.01, OsR498G0611844600.01, OsR498G0611844900.01, OsR498G0612527500.01, OsR498G0713440600.01, OsR498G0815556900.01, OsR498G0815812500.01,
OsR498G0917614400.01, OsR498G1220943800.01

Cell wall organisation > hemicellulose > xyloglucan > modification and degradation (10):
- OsR498G0100104900.01
- OsR498G0102436100.01
- OsR498G0205031400.01
- OsR498G0611957000.01
- OsR498G0714307700.01
- OsR498G0714656600.01
- OsR498G1018485600.01
- OsR498G1018487000.01
- OsR498G1019111000.01
- OsR498G1019133700.01
